Pathway: RNA degradation - Neomonachus schauinslandi (Hawaiian monk seal)
KEGG pathway nsu03018
Organism: Neomonachus schauinslandi (Hawaiian monk seal) (Eukaryotes > Animals > Mammals > Carnivora)
Derived from the reference map by orthology, which does not show that the pathway is active here.
Class: Genetic Information Processing > Folding, sorting and degradation

Interactions and regulation (reference wiring, genes placed by orthology)
Key: -> activation, -| inhibition, => induced expression, =| repressed expression, --- binding, -+- dissociation, ..> indirect effect, -/- lost interaction, ... state change.
PAN2 --- PAN3
PABPC4L group (PABPC4L, PABPC4, PABPC1L2A, PABPC1, PABPC1L, PABPC5, 110580485 [PABPC], 110582580 [PABPC], 110584342 [PABPC], 110589328 [PABPC]) --- BTG3 group (BTG3, BTG2, TOB2, BTG1, BTG4, TOB1)
PABPC4L group -> PAN3 (binding/association)
PABPC4L group -> CNOT7/CNOT8

Genes
PFKL (110571112): ATP-dependent 6-phosphofructokinase, liver type [K00850; EC 2.7.1.11]
PFKP (110581150): ATP-dependent 6-phosphofructokinase, platelet type isoform X1 [K00850; EC 2.7.1.11]
PFKM (110593512): ATP-dependent 6-phosphofructokinase, muscle type isoform X1 [K00850; EC 2.7.1.11]
PNPT1 (110590493): polyribonucleotide nucleotidyltransferase [K00962; EC 2.7.7.8]
PNLDC1 (110583168): poly(A)-specific ribonuclease [K01148; EC 3.1.13.4]
PARN (110587922): poly(A)-specific ribonuclease [K01148; EC 3.1.13.4]
ENO1 (110575115): alpha-enolase isoform X1 [K01689; EC 4.2.1.11]
ENO2 (110580870): gamma-enolase isoform X1 [K01689; EC 4.2.1.11]
ENO3 (110584622): beta-enolase isoform X1 [K01689; EC 4.2.1.11]
TENT4A (110591592): non-canonical poly(A) RNA polymerase PAPD5/7 [K03514; EC 2.7.7.19]
TENT4B (110593528): non-canonical poly(A) RNA polymerase PAPD5/7 [K03514; EC 2.7.7.19]
EXOSC9 (110573040): exosome complex component RRP45 [K03678]
EXOSC2 (110581449): exosome complex component RRP4 [K03679]
HSPA9 (110590915): stress-70 protein, mitochondrial [K04043]
HSPD1 (110591945): 60 kDa heat shock protein, mitochondrial [K04077; EC 5.6.1.7]
EXOSC1 (110589261): exosome complex component CSL4 [K07573]
CNOT4 (110582742): CCR4-NOT transcription complex subunit 4 [K10643; EC 2.3.2.27]
EXOSC4 (110579263): exosome complex component RRP41 [K11600]
PAN2 (110577764): PAB-dependent poly(A)-specific ribonuclease subunit 2 [K12571; EC 3.1.13.4]
PAN3 (110570340): PAB-dependent poly(A)-specific ribonuclease subunit 3 [K12572]
CNOT3 (110578970): CCR4-NOT transcription complex subunit 3 [K12580]
CNOT7 (110584274): CCR4-NOT transcription complex subunit 7/8 [K12581]
CNOT8 (110587129): CCR4-NOT transcription complex subunit 7/8 [K12581]
DCPS (110586213): m7GpppX diphosphatase [K12584; EC 3.6.1.59]
DIS3 (110587611): exosome complex exonuclease DIS3/RRP44 [K12585; EC 3.1.13.-]
EXOSC8 (110570346): exosome complex component RRP43 [K12586]
EXOSC6 (110592039): exosome complex component MTR3 [K12587]
EXOSC7 (110574543): exosome complex component RRP42 [K12589]
EXOSC5 (110590071): exosome complex component RRP46 [K12590]
EXOSC10 (110574658): exosome complex exonuclease RRP6 [K12591; EC 3.1.13.-]
C1D (110588726): exosome complex protein LRP1 [K12592]
MPHOSPH6 (110591744): M-phase phosphoprotein 6, animal type [K12593]
ZCCHC7 (110581385): protein AIR1/2 [K12597]
MTREX (110591272): exosome RNA helicase MTR4 [K12598; EC 5.6.2.6]
SKIC2 (110586641): antiviral helicase SKI2 [K12599; EC 5.6.2.6]
SKIC3 (110590914): superkiller protein 3 [K12600]
SKIC8 (110572407): WD repeat-containing protein 61 [K12602]
CNOT6 (110580260): CCR4-NOT transcription complex subunit 6 [K12603; EC 3.1.13.4]
CNOT6L (110591425): CCR4-NOT transcription complex subunit 6 [K12603; EC 3.1.13.4]
CNOT1 (110594257): CCR4-NOT transcription complex subunit 1 [K12604]
CNOT2 (110570606): CCR4-NOT transcription complex subunit 2 [K12605]
CNOT9 (110591880): CCR4-NOT transcription complex subunit 9 [K12606]
CNOT10 (110569618): CCR4-NOT transcription complex subunit 10 [K12607]
DCP1A (110585035): mRNA-decapping enzyme 1A isoform X1 [K12610; EC 3.-.-.-]
DCP1B (110580873): mRNA-decapping enzyme 1B [K12611; EC 3.-.-.-]
DCP2 (110588563): mRNA-decapping enzyme subunit 2 [K12613; EC 3.6.1.62]
DDX6 (110586105): probable ATP-dependent RNA helicase DDX6 isoform X1 [K12614; EC 5.6.2.7]
EDC3 (110583864): enhancer of mRNA-decapping protein 3 [K12615]
EDC4 (110592525): enhancer of mRNA-decapping protein 4 [K12616]
PATL1 (110575857): DNA topoisomerase 2-associated protein PAT1 [K12617]
XRN1 (110570820): 5'-3' exoribonuclease 1 isoform X1 [K12618; EC 3.1.13.-]
XRN2 (110590058): 5'-3' exoribonuclease 2 [K12619; EC 3.1.13.-]
LSM1 (110573086): U6 snRNA-associated Sm-like protein LSm1 [K12620]
LSM2 (110586723): U6 snRNA-associated Sm-like protein LSm2 [K12621]
110569716: U6 snRNA-associated Sm-like protein LSm3 [K12622]
LSM3 (110584826): U6 snRNA-associated Sm-like protein LSm3 [K12622]
110587167: U6 snRNA-associated Sm-like protein LSm3 [K12622]
110587223: U6 snRNA-associated Sm-like protein LSm3 [K12622]
110587690: U6 snRNA-associated Sm-like protein LSm3 [K12622]
LSM4 (110574420): U6 snRNA-associated Sm-like protein LSm4 [K12623]
LSM5 (110580013): U6 snRNA-associated Sm-like protein LSm5 [K12624]
LSM6 (110571192): U6 snRNA-associated Sm-like protein LSm6 isoform X1 [K12625]
LSM7 (110593888): U6 snRNA-associated Sm-like protein LSm7 [K12626]
LSM8 (110588929): LSM8 homolog, U6 small nuclear RNA associated [K12627]
PABPC4L (110571242): LOW QUALITY PROTEIN: polyadenylate-binding protein 4-like [K13126]
PABPC4 (110574928): LOW QUALITY PROTEIN: polyadenylate-binding protein 4 [K13126]
PABPC1L2A (110576361): polyadenylate-binding protein 1-like 2 [K13126]
PABPC1 (110579153): polyadenylate-binding protein 1 isoform X1 [K13126]
PABPC1L (110579628): polyadenylate-binding protein 1-like [K13126]
110580485: LOW QUALITY PROTEIN: polyadenylate-binding protein 4-like [K13126]
110582580: polyadenylate-binding protein 4-like [K13126]
PABPC5 (110582958): polyadenylate-binding protein 5 [K13126]
110584342: LOW QUALITY PROTEIN: polyadenylate-binding protein 4-like [K13126]
110589328: LOW QUALITY PROTEIN: polyadenylate-binding protein 1-like [K13126]
DHX36 (110576729): ATP-dependent RNA helicase DHX36 [K14442; EC 5.6.2.6]
BTG3 (110571179): protein Tob/BTG [K14443]
BTG2 (110577308): protein Tob/BTG [K14443]
TOB2 (110577950): protein Tob/BTG [K14443]
BTG1 (110578006): protein Tob/BTG [K14443]
BTG4 (110586403): protein Tob/BTG [K14443]
TOB1 (110592844): protein Tob/BTG [K14443]
NUDT16 (110570748): U8 snoRNA-decapping enzyme [K16855; EC 3.6.1.62, 3.6.1.64]
DIS3L (110583882): DIS3-like exonuclease 1 [K18681; EC 3.1.13.-]
